One subsystem of EMBL GEMs Flavobacterium subsaxonicum WB 4 1 42 DSM 21790, a genome-scale metabolic model of Flavobacterium subsaxonicum WB 4 1 42 DSM 21790: 20 reactions and 15 genes.
The model file names no subsystems; reactions are grouped by the subsystem or pathway that their identifiers have in BiGG, VMH, KEGG or MetaCyc, so a group may be only a fragment of its pathway.

1. 3-deoxy -D-manno-octulosonic -acid 8-phosphate synthase, EC 2.5.1.55
   D-Arabinose 5-phosphate + H2O + Phosphoenolpyruvate -> 3-Deoxy-D-manno-octulosonate 8-phosphate + Phosphate  (cytosol)
   Genes: WP_026991702.1

2. 3-deoxy-manno-octulosonate-8-phosphatase, EC 3.1.3.45
   H2O + 3-Deoxy-D-manno-octulosonate 8-phosphate -> 3-Deoxy-D-manno-2-octulosonate + Phosphate  (cytosol)
   Genes: WP_026992252.1

3. 3-deoxy-manno-octulosonate cytidylyltransferase, EC 2.7.7.38
   CTP + 3-Deoxy-D-manno-2-octulosonate -> CMP-3-deoxy-D-manno-octulosonate + Diphosphate  (cytosol)
   Genes: WP_026992132.1

4. 3-deoxy-D-manno-octulosonic acid transferase, EC 2.4.99.12
   CMP-3-deoxy-D-manno-octulosonate + 2,3,2'3'-Tetrakis(beta-hydroxymyristoyl)-D-glucosaminyl-1,6-beta-D-glucosamine 1,4'-bisphosphate -> CMP + H+ + KDO-lipid IV(A)  (cytosol)
   Genes: WP_026991247.1

5. 3-deoxy-D-manno-octulosonic acid transferase, EC 2.4.99.13
   CMP-3-deoxy-D-manno-octulosonate + KDO-lipid IV(A) -> CMP + H+ + KDO(2)-lipid IV(A)  (cytosol)
   Genes: WP_026991247.1

6. Endotoxin Synthesis (lauroyl transferase), EC 2.3.1.241
   Dodecanoyl-ACP (n-C12:0ACP) + KDO(2)-lipid IV(A) -> Acyl carrier protein + KDO(2)-lipid IV(A) with laurate  (cytosol)
   Genes: WP_026991719.1

7. UDP-N-acetylglucosamine acyltransferase, EC 2.3.1.129
   (R)-3-Hydroxytetradecanoyl-[acyl-carrier protein] + UDP-N-acetyl-D-glucosamine <-> Acyl carrier protein + UDP-3-O-(3-hydroxytetradecanoyl)-N-acetylglucosamine  (cytosol)
   Genes: WP_026992080.1 or (WP_019037482.1 and WP_026992080.1)

8. UDP-3-O-acetylglucosamine deacetylase, EC 3.5.1.108
   H2O + UDP-3-O-(3-hydroxytetradecanoyl)-N-acetylglucosamine -> Acetate + UDP-3-O-(3-hydroxytetradecanoyl)-D-glucosamine  (cytosol)
   Genes: WP_026992079.1

9. UDP-3-O-(3-hydroxymyristoyl)glucosamine acyltransferase, EC 2.3.1.191
   (R)-3-Hydroxytetradecanoyl-[acyl-carrier protein] + UDP-3-O-(3-hydroxytetradecanoyl)-D-glucosamine -> Acyl carrier protein + H+ + UDP-2,3-bis(3-hydroxytetradecanoyl)glucosamine  (cytosol)
   Genes: WP_026992078.1 or WP_026992082.1

10. Lipid A disaccaride synthase, EC 2.4.1.182
   2,3-Bis(3-hydroxytetradecanoyl)-beta-D-glucosaminyl 1-phosphate + UDP-2,3-bis(3-hydroxytetradecanoyl)glucosamine -> H+ + Lipid A Disaccharide + UDP  (cytosol)
   Genes: WP_026990594.1

11. Tetraacyldisaccharide 4'kinase, EC 2.7.1.130
   ATP + Lipid A Disaccharide -> ADP + H+ + 2,3,2'3'-Tetrakis(beta-hydroxymyristoyl)-D-glucosaminyl-1,6-beta-D-glucosamine 1,4'-bisphosphate  (cytosol)
   Genes: WP_026990990.1

12. UDP-sugar hydrolase, EC 3.6.1.54
   H2O + UDP-2,3-bis(3-hydroxytetradecanoyl)glucosamine -> 2 H+ + 2,3-Bis(3-hydroxytetradecanoyl)-beta-D-glucosaminyl 1-phosphate + UMP  (cytosol)
   Genes: WP_026993330.1

13. Endotoxin Synthesis (myristoyl transferase), EC 2.3.1.243
   KDO(2)-lipid IV(A) with laurate + Myristoyl-ACP (n-C14:0ACP) -> Acyl carrier protein + KDO(2)-lipid (A)  (cytosol)

14. Lipid A transport via ABC system (periplasm)
   ATP [cytosol] + H2O [cytosol] + KDO(2)-lipid (A) [cytosol] -> ADP [cytosol] + H+ [cytosol] + Phosphate [cytosol] + KDO(2)-lipid (A) [periplasm]
   Genes: WP_026992519.1 or WP_026993072.1

15. Phosphoethanolamine transferase (c-C16:1)
   KDO(2)-lipid (A) + Phosphatidylethanolamine (dihexadec-9enoyl, n-C16:1) -> 1,2-Diacyl-sn-glycerol (dihexadec-9-enoyl, n-C16:1) + Phosphoethanolamine KDO(2)-lipid (A)  (periplasm)

16. Phosphoethanolamine lipid A transport via vector (periplasm to extracellular)
   Phosphoethanolamine KDO(2)-lipid (A) [periplasm] -> Phosphoethanolamine KDO(2)-lipid (A) [extracellular space]

17. Galactosyltransferase LPS O antigen biosynthesis
   Undecaprenyl phosphate + UDPgalactose -> UMP + Undecaprenyl-diphosphate-galactose  (cytosol)

18. Rhamnosyl transferase LPS O antigen biosynthesis
   DTDP-L-rhamnose + Undecaprenyl-diphosphate-galactose -> DTDP + H+ + Undecaprenyl-diphosphate-galactose-rhamnose  (cytosol)

19. Mannosyl transferase LPS O antigen biosynthesis
   GDP-D-mannose + Undecaprenyl-diphosphate-galactose-rhamnose -> GDP + H+ + Undecaprenyl-diphosphate-galactose-rhamnose-mannose  (cytosol)

20. Abequosyl transferase LPS O antigen biosynthesis
   Undecaprenyl-diphosphate-galactose-rhamnose-mannose + CDP-abequose -> CDP + H+ + Undecaprenyl diphosphate galactose-rhamnose-mannose-abequose  (cytosol)

Subsystem: Lipopolysaccharide Biosynthesis / Recycling